# 18 > 14 > 1 > 8

Organism: Solanum tuberosum
Source: MapMan bin assignment (Mercator4 v7, UniTato)

Genes assigned to this bin (2):
- Soltu.DM.06G032280
- Soltu.DM.06G009250

Identifier: 18.14.1.8
Parent bin: Protein modification > protein folding > Cyclophilin-type chaperone activities
